Ribose-5-phosphate Isomerase Deficiency (SMP0125654, PW127219)

Organism: Homo sapiens
Category: Disease

Reactions among these elements:
1. D-Ribose + Adenosine triphosphate => D-Ribose 5-phosphate + Adenosine diphosphate; catalysed by Ribokinase (RBKS), ribokinase
2. D-Ribose 5-phosphate + Adenosine triphosphate <=> Phosphoribosyl pyrophosphate + Adenosine monophosphate; catalysed by  Ribose-phosphate pyrophosphokinase 3 (PRPS1L1)
3. Deoxyribose 1-phosphate + Adenosine triphosphate <=> Deoxyribose 5-phosphate + Adenosine diphosphate; catalysed by Ribokinase (RBKS)
4. β-D-Glucose 6-phosphate + NADP => Gluconolactone + NADPH; catalysed by Glucose-6-phosphate 1-dehydrogenase (G6PD)
5. Gluconolactone + Water => 6-Phosphogluconic acid; catalysed by 6-phosphogluconolactonase (PGLS)
6. 6-Phosphogluconic acid + NADP => D-Ribulose 5-phosphate + Carbon dioxide + NADPH; catalysed by 6-phosphogluconate dehydrogenase, decarboxylating (PGD)
7. D-Ribulose 5-phosphate <=> D-Ribose 5-phosphate; catalysed by Ribose-5-phosphate isomerase (RPIA), ribose-5-phosphate isomerase
8. D-Ribulose 5-phosphate => Xylulose 5-phosphate; catalysed by Ribulose-phosphate 3-epimerase (RPE), ribulose-phosphate 3-epimerase
9. D-Erythrose 4-phosphate + Xylulose 5-phosphate <=> Fructose 6-phosphate + D-Glyceraldehyde 3-phosphate; catalysed by Transketolase (TKT), transketolase
10. D-Erythrose 4-phosphate + Fructose 6-phosphate <=> D-Glyceraldehyde 3-phosphate + D-Sedoheptulose 7-phosphate; catalysed by Transaldolase (TALDO1)
11. D-Glyceraldehyde 3-phosphate + D-Sedoheptulose 7-phosphate <=> D-Ribose 5-phosphate + Xylulose 5-phosphate; catalysed by Transketolase (TKT), transketolase
12. D-Glyceraldehyde 3-phosphate + Acetaldehyde <=> Deoxyribose 5-phosphate; catalysed by Putative deoxyribose-phosphate aldolase (DERA)
13. Fructose 6-phosphate + Adenosine triphosphate => Fructose 1,6-bisphosphate + Adenosine diphosphate; catalysed by 6-phosphofructokinase, liver type (PFKL)
14. Fructose 1,6-bisphosphate <=> Dihydroxyacetone phosphate + D-Glyceraldehyde 3-phosphate; catalysed by Fructose-bisphosphate aldolase A (ALDOA)
15. Fructose 1,6-bisphosphate + Water => Fructose 6-phosphate + Phosphate; catalysed by Fructose-1,6-bisphosphatase 1 (FBP1)
16. Fructose 6-phosphate <=> Glucose 6-phosphate; catalysed by Glucose-6-phosphate isomerase (GPI)
17. β-D-Glucose 6-phosphate <=> Glucose 6-phosphate; catalysed by Glucose-6-phosphate isomerase (GPI), glucose-6-phosphate isomerase
18. β-D-Glucose 6-phosphate <=> Fructose 6-phosphate; catalysed by Glucose-6-phosphate isomerase (GPI)

Proteins:
Glucose-6-phosphate 1-dehydrogenase (G6PD, P11413); 6-phosphogluconolactonase (PGLS, O95336); Ribose-5-phosphate isomerase (RPIA, P49247); Ribokinase (RBKS, Q9H477); Phosphoglucomutase-1 (PGM1, P36871); Ribose-phosphate pyrophosphokinase 3 (PRPS1L1, P21108); Ribulose-phosphate 3-epimerase (RPE, Q96AT9); Transketolase (TKT, P29401); Transaldolase (TALDO1, P37837); Fructose-bisphosphate aldolase A (ALDOA, P04075); Fructose-1,6-bisphosphatase 1 (FBP1, P09467); 6-phosphofructokinase, liver type (PFKL, P17858); Putative deoxyribose-phosphate aldolase (DERA, Q9Y315); Glucose-6-phosphate isomerase (GPI, P06744); 6-phosphogluconate dehydrogenase, decarboxylating (PGD, P52209); Alkaline phosphatase, tissue-nonspecific isozyme (ALPL, P05186)

Compounds and other labels in the diagram:
6-Phosphogluconic acid; Acetaldehyde; Adenosine diphosphate; Adenosine diphosphate ribose; Adenosine monophosphate; Adenosine triphosphate; ADP Ribose; Carbon dioxide; D-Erythrose 4-phosphate; D-Glyceraldehyde 3-phosphate; D-Ribitol 5-phosphate; D-Ribose; D-Ribose 5-phosphate; D-Ribulose 5-phosphate; D-Sedoheptulose 7-phosphate; Deoxyribose 1-phosphate; Deoxyribose 5-phosphate; Dihydroxyacetone phosphate; Fructose 1,6-bisphosphate; Fructose 6-phosphate; Gluconolactone; Glucose 6-phosphate; Hydrogen Ion; Magnesium; NADP; NADPH; Phosphate; Phosphoribosyl pyrophosphate; Ribitol; Water; Xylulose 5-phosphate; β-D-Glucose 6-phosphate

Summary:
Ribose-5-phosphate isomerase (RPI) deficiency, is a genetic disorder caused by mutations in the RPIA gene that codes for RPI. RPI is an enzyme that is involved in the pentose phosphate pathway as part of carbohydrate degradation. It reversibly converts D-ribulose 5-phosphate into D-ribose 5-phosphate. In the case of this disorder, RPI functions partially in tissues, because if the gene was simply non-functional, it would likely be lethal. This means that a specific type of mutation needs to occur for this disorder to occur, leading to it being the rarest disease in the world, with only three confirmed cases. In the first known case, the patient had one allele containing a frameshift mutation, which led to a truncated protein, while the other allele contained a missense mutation. This combination meant that activity of RPI was found to vary across tissues and cell types. Characteristics of the RPI deficiency include higher ribitol and arabitol levels in a metabolic profile, as well as differences in polyol profiles. There are other symptoms, including leukoencephalopathy and neuropathy, which may be caused by a toxic accumulation of ribitol and arabitol, or a potential lack of ribose-5-phosphate in RNA synthesis.

References:
PMID 14988808, PMID 25037503, PMID 3515319, PMID 2428611, PMID 2836867, PMID 10518023, PMID 15489334, PMID 19413330, PMID 7758956, PMID 21269460